Stachyose biosynthesis

Organism: Amborella trichopoda
Source: Plant Reactome R-ATR-1119417; GO: stachyose biosynthetic process (GO:0033532)

Inferred computationally, by protein orthology, from the curated rice pathway; names of forms and residue numbers follow that pathway's proteins.

Parent pathway: Carbohydrate metabolism

Steps in order:

1. Galactinol--sucrose galactosyltransferase
Equation: galactinol + Suc => myo-inositol + raffinose
Compartment: cytosol
Catalysed by: LOC18430761, galactinol-sucrose galactosyltransferase activity (EC 2.4.1.82)
Where:
  galactinol = alpha-D-galactosyl-(1->3)-1D-myo-inositol
  Suc = sucrose
Followed by: step 2

2. stachyose synthase
Equation: galactinol + raffinose => myo-inositol + stachyose
Compartment: cytosol
Catalysed by: SIP2, hydrolase activity, hydrolyzing O-glycosyl compounds (EC 3.2.1)

Genes (2): LOC18430761, SIP2